Sulfur relay system - Epargyreus clarus
KEGG pathway eclr04122
Organism: Epargyreus clarus (Eukaryotes > Animals > Insects > Lepidoptera)
Projected from a reference pathway through KEGG orthologs, so not all of it need apply to this organism.
Only part of this genome's gene assignments is listed here.
Class: Genetic Information Processing > Folding, sorting and degradation

Ubiquitin and ubiquitin-like proteins (Ubls) are signalling messengers that control many cellular functions, such as cell proliferation, apoptosis, and DNA repair. It is suggested that Ub-protein modification evolved from prokaryotic sulfurtransfer systems. Molybdenum cofactor (Moco) and thiamin are sulfur-containing cofactors whose biosynthesis includes a key sulfur transfer step that uses unique sulfur carrier proteins, MoaD and ThiS. Ubiquitin, MoaD, and ThiS are all structurally related proteins whose C-termini are activated through adenylation by homologous E1-like enzymes. s2T biosynthesis may share similar chemistry with Moco and thiamin synthesis. In Saccharomyces cerevisiae, Urm1 and Uba4 function as part of a ubl protein conjugation system, though they have sequence homology to bacterial sulfur-transfer enzymes and the ability to function in sulfur transfer.

Interactions and regulation (reference wiring, genes placed by orthology)
Key: -> activation, -| inhibition, => induced expression, =| repressed expression, --- binding, -+- dissociation, ..> indirect effect, -/- lost interaction, ... state change.
Ctu1 -> Ctu2
Nfs1 -> Uba4
Urm1 -> Uba4
Mocs2B --- Uba4; Mocs2A

Genes
Mocs2B (140742643): molybdopterin synthase catalytic subunit [K03635; EC 2.8.1.12]
Nfs1 (140747949): cysteine desulfurase [K04487; EC 2.8.1.7]
Uba4 (140755669): adenylyltransferase and sulfurtransferase [K11996; EC 2.7.7.80, 2.8.1.11]
Urm1 (140755626): ubiquitin related modifier 1 [K12161]
Ctu1 (140753301): cytoplasmic tRNA 2-thiolation protein 1 [K14168; EC 2.7.7.-]
Ctu2 (140753131): cytoplasmic tRNA 2-thiolation protein 2 [K14169]
Mocs2A (140742644): molybdopterin synthase sulfur carrier subunit [K21232]
